One subsystem of AGORA2 Lactobacillus rhamnosus ERR2221226, a genome-scale metabolic model of Lactobacillus rhamnosus ERR2221226, version 2.01: 12 reactions and 7 genes.
Reactions are grouped by the subsystem they have in other AGORA2 strains.

reaction | equation | compartment | EC | gene rule | PMID
2-Acetolactate pyruvate-lyase (carboxylating) | (S)-2-Acetolactate + Thiamine diphosphate ⇌ Hydroxy ethyl Thiamin diphosphate + Pyruvate | cytoplasm | 2.2.1.6 | ERR2221226.contigs.RAST.CDS.1532 | -
pyruvatethiamin diphosphate acetaldehydetransferase | H+ + Pyruvate + Thiamine diphosphate → CO2 + Hydroxy ethyl Thiamin diphosphate | cytoplasm | 2.2.1.6 | ERR2221226.contigs.RAST.CDS.1532 or (ERR2221226.contigs.RAST.CDS.2748 and ERR2221226.contigs.RAST.CDS.2747) | -
3 hydroxyisobutyrate dehydrogenase | 3-hydroxy-2-methylpropanoate + NAD+ → 2-methyl-3-oxopropanoate + H+ + NADH | cytoplasm | 1.1.1.31 | ERR2221226.contigs.RAST.CDS.811 | -
methylmalonate-semialdehyde dehydrogenase | 2-methyl-3-oxopropanoate + CoA + NAD+ → CO2 + NADH + Propanoyl-CoA | cytoplasm | 1.2.1.27 | ERR2221226.contigs.RAST.CDS.1295 | -
Isoleucine Transaminase | 2-Oxoglutarate + L-isoleucine ⇌ 3-methyl-2-oxopentanoate + L-glutamate | cytoplasm | 2.6.1.42 | ERR2221226.contigs.RAST.CDS.1388 | -
2-oxoisovalerate dehydrogenase (acylating; 3-methyl-2-oxopentanoate) | 3-methyl-2-oxopentanoate + CoA + NAD+ → 2-methylbutanoyl-CoA(4-) + CO2 + NADH | cytoplasm | 1.2.1.25 | - | -
Leucine Transaminase | 2-Oxoglutarate + L-leucine ⇌ 4-methyl-2-oxopentanoate + L-glutamate | cytoplasm | 2.6.1.42, 2.6.1.6, 2.6.1.67 | ERR2221226.contigs.RAST.CDS.1388 | -
2-oxoisovalerate dehydrogenase (acylating; 4-methyl-2-oxopentaoate) | 4-methyl-2-oxopentanoate + CoA + NAD+ ⇌ CO2 + Isovaleryl-CoA + NADH | cytoplasm | 1.2.1.25 | - | -
Valine Transaminase | 2-Oxoglutarate + L-valine ⇌ 3-methyl-2-oxobutanoate + L-glutamate | cytoplasm | 2.6.1.42, 2.6.1.6 | ERR2221226.contigs.RAST.CDS.1388 | -
Lipoamide synthase | S-Acetyldihydrolipoamide + Thiamine diphosphate → Hydroxy ethyl Thiamin diphosphate + lipoamide | cytoplasm | 1.2.4.1 | ERR2221226.contigs.RAST.CDS.2748 and ERR2221226.contigs.RAST.CDS.2747 | -
2-Methylacetyl-CoA thiolase | 2-methylacetoacetyl-CoA(4-) + CoA → Acetyl-CoA + Propanoyl-CoA | cytoplasm | 2.3.1.16 | ERR2221226.contigs.RAST.CDS.286 | -
methylmalonate-semialdehyde dehydrogenase (malonic semialdehyde) | CoA + 3-oxopropanoate + NAD+ → Acetyl-CoA + CO2 + NADH | cytoplasm | 1.2.1.27 | ERR2221226.contigs.RAST.CDS.1295 | -

Subsystem: Valine, leucine, and isoleucine metabolism